A KEGG organism pathway
Organism: Thermoanaerobacter sp. X514 (Prokaryotes > Bacteria > Clostridia > Thermoanaerobacter)
Projected from a reference pathway through KEGG orthologs, so not all of it need apply to this organism.

Reaction sequence 1
Step 1: UMP <=> UDP. ATP + UMP <=> ADP + UDP (R00158, EC 2.7.4.22). Catalysed by uridylate kinase: Teth514_1659.
Step 2: UDP <=> UTP. ATP + UDP <=> ADP + UTP (R00156, EC 2.7.4.6). Catalysed by nucleoside-diphosphate kinase: Teth514_2228.
Step 3: UTP => CTP. ATP + UTP + Ammonia <=> ADP + Orthophosphate + CTP (R00571, EC 6.3.4.2). Catalysed by CTP synthase: Teth514_2304. Alternatively: ATP + UTP + L-Glutamine + H2O <=> ADP + Orthophosphate + CTP + L-Glutamate (R00573, EC 6.3.4.2). Catalysed by CTP synthase: Teth514_2304.
Step 4: CTP <=> CDP. ATP + CDP <=> ADP + CTP (R00570, EC 2.7.4.6). Catalysed by nucleoside-diphosphate kinase: Teth514_2228.

Reaction sequence 2
Step 1: L-Glutamine => Carbamoyl phosphate. 2 ATP + L-Glutamine + HCO3- + H2O <=> 2 ADP + Orthophosphate + L-Glutamate + Carbamoyl phosphate (R00575, EC 6.3.5.5). Catalysed by carbamoyl-phosphate synthase large subunit: Teth514_0662; carbamoyl-phosphate synthase small subunit: Teth514_0661.
Step 2: Carbamoyl phosphate => N-Carbamoyl-L-aspartate. Carbamoyl phosphate + L-Aspartate <=> Orthophosphate + N-Carbamoyl-L-aspartate (R01397, EC 2.1.3.2). Catalysed by aspartate carbamoyltransferase catalytic subunit: Teth514_1818.
Step 3: N-Carbamoyl-L-aspartate <=> (S)-Dihydroorotate. (S)-Dihydroorotate + H2O <=> N-Carbamoyl-L-aspartate (R01993, EC 3.5.2.3). Catalysed by dihydroorotase: Teth514_1817.
Step 4: (S)-Dihydroorotate <=> Orotate. (S)-Dihydroorotate + NAD+ <=> Orotate + H+ + NADH (R01869, EC 1.3.1.14). Catalysed by dihydroorotate dehydrogenase electron transfer subunit: Teth514_1815; dihydroorotate dehydrogenase (NAD+) catalytic subunit: Teth514_1814.
Step 5: Orotate + 5-Phospho-alpha-D-ribose 1-diphosphate <=> Orotidine 5'-phosphate. Orotidine 5'-phosphate + Diphosphate <=> Orotate + 5-Phospho-alpha-D-ribose 1-diphosphate (R01870, EC 2.4.2.10). Catalysed by orotate phosphoribosyltransferase: Teth514_1813.
Step 6: Orotidine 5'-phosphate => UMP. Orotidine 5'-phosphate <=> UMP + CO2 (R00965, EC 4.1.1.23). Catalysed by orotidine-5'-phosphate decarboxylase: Teth514_1816.

Reaction sequence 3 (genes listed for only part of it)
Step 1: UDP => dUDP. dUDP + Thioredoxin disulfide + H2O <=> Thioredoxin + UDP (R02018, EC 1.17.4.1). Catalysed by ribonucleoside-diphosphate reductase alpha chain: Teth514_0821.
Step 2: dUDP <=> dUTP. ATP + dUDP <=> ADP + dUTP (R02331, EC 2.7.4.6). Catalysed by nucleoside-diphosphate kinase: Teth514_2228.
Step 3: dUTP => dUMP. dUTP + H2O <=> dUMP + Diphosphate (R02100, EC 3.6.1.23). Catalysed by dUTP diphosphatase: Teth514_1636.
Step 4: dUMP => dTMP. Reaction R02101 or R06613. No gene is listed for this step.
Step 5: dTMP => dTDP. ATP + dTMP <=> ADP + dTDP (R02094, EC 2.7.4.9). Catalysed by dTMP kinase: Teth514_0053.
Step 6: dTDP <=> dTTP. ATP + dTDP <=> ADP + dTTP (R02093, EC 2.7.4.6). Catalysed by nucleoside-diphosphate kinase: Teth514_2228.

Reaction sequence 4
Step 1: ADP => dADP. dADP + Thioredoxin disulfide + H2O <=> Thioredoxin + ADP (R02017, EC 1.17.4.1). Catalysed by ribonucleoside-diphosphate reductase alpha chain: Teth514_0821.
Step 2: dADP => dATP. ATP + dADP <=> ADP + dATP (R01137, EC 2.7.4.6). Catalysed by nucleoside-diphosphate kinase: Teth514_2228.
Step 3: New starting compound: GDP => dGDP. dGDP + Thioredoxin disulfide + H2O <=> GDP + Thioredoxin (R02019, EC 1.17.4.1). Catalysed by ribonucleoside-diphosphate reductase alpha chain: Teth514_0821.
Step 4: dGDP => dGTP. ATP + dGDP <=> ADP + dGTP (R01857, EC 2.7.4.6). Catalysed by nucleoside-diphosphate kinase: Teth514_2228.
Step 5: New starting compound: CDP => dCDP. dCDP + Thioredoxin disulfide + H2O <=> Thioredoxin + CDP (R02024, EC 1.17.4.1). Catalysed by ribonucleoside-diphosphate reductase alpha chain: Teth514_0821.
Step 6: dCDP <=> dCTP. ATP + dCDP <=> ADP + dCTP (R02326, EC 2.7.4.6). Catalysed by nucleoside-diphosphate kinase: Teth514_2228.
Step 7: New starting compound: UDP => dUDP. Reaction R02018 (Teth514_0821), as in step 1 of reaction sequence 3.
Step 8: dUDP <=> dUTP. Reaction R02331 (Teth514_2228), as in step 2 of reaction sequence 3.

Further reactions
* Uracil => UMP. UMP + Diphosphate <=> Uracil + 5-Phospho-alpha-D-ribose 1-diphosphate (R00966, EC 2.4.2.9). Catalysed by uracil phosphoribosyltransferase: Teth514_0099; pyrimidine operon attenuation protein / uracil phosphoribosyltransferase: Teth514_1819.
* UMP => Uridine. UMP + H2O <=> Uridine + Orthophosphate (R00963, EC 3.1.3.5). Catalysed by 5'/3'-nucleotidase: Teth514_1585; 2',3'-cyclic-nucleotide 2'-phosphodiesterase / 3'-nucleotidase / 5'-nucleotidase: Teth514_0272.
* Uridine => UMP. ATP + Uridine <=> ADP + UMP (R00964, EC 2.7.1.48). Catalysed by uridine kinase: Teth514_1290.
* Uracil <=> Pseudouridine 5'-phosphate. Uracil + D-Ribose 5-phosphate <=> Pseudouridine 5'-phosphate + H2O (R01055, EC 4.2.1.70). Catalysed by pseudouridylate synthase: Teth514_0259.
* Uridine => UMP. UTP + Uridine <=> UDP + UMP (R00967). Catalysed by uridine kinase: Teth514_1290.
* Uridine => UMP. GTP + Uridine <=> GDP + UMP (R00968, EC 2.7.1.48). Catalysed by uridine kinase: Teth514_1290.
* Uridine => UMP. ITP + Uridine <=> IDP + UMP (R00970). Catalysed by uridine kinase: Teth514_1290.
* Uridine <=> Uracil. Uridine + Orthophosphate <=> Uracil + alpha-D-Ribose 1-phosphate (R01876, EC 2.4.2.2). Catalysed by pyrimidine-nucleoside phosphorylase: Teth514_0409.
* Uridine => UMP. dGTP + Uridine <=> dGDP + UMP (R01880). Catalysed by uridine kinase: Teth514_1290.
* Uridine => UMP. dTTP + Uridine <=> dTDP + UMP (R02097). Catalysed by uridine kinase: Teth514_1290.
* Uridine => UMP. dCTP + Uridine <=> dCDP + UMP (R02327). Catalysed by uridine kinase: Teth514_1290.
* Uridine => UMP. dUTP + Uridine <=> dUDP + UMP (R02332). Catalysed by uridine kinase: Teth514_1290.
* dUMP => dUDP. ATP + dUMP <=> ADP + dUDP (R02098, EC 2.7.4.9). Catalysed by dTMP kinase: Teth514_0053.
* dUMP => Deoxyuridine. dUMP + H2O <=> Deoxyuridine + Orthophosphate (R02102, EC 3.1.3.5). Catalysed by 5'/3'-nucleotidase: Teth514_1585; 2',3'-cyclic-nucleotide 2'-phosphodiesterase / 3'-nucleotidase / 5'-nucleotidase: Teth514_0272.
* Deoxyuridine => dUMP. ATP + Deoxyuridine <=> ADP + dUMP (R02099, EC 2.7.1.21). Catalysed by thymidine kinase: Teth514_0091.
* Deoxyuridine <=> Uracil. Deoxyuridine + Orthophosphate <=> Uracil + 2-Deoxy-D-ribose 1-phosphate (R02484, EC 2.4.2.2). Catalysed by pyrimidine-nucleoside phosphorylase: Teth514_0409.
* dTMP => Thymidine. dTMP + H2O <=> Thymidine + Orthophosphate (R01569, EC 3.1.3.5). Catalysed by 5'/3'-nucleotidase: Teth514_1585; 2',3'-cyclic-nucleotide 2'-phosphodiesterase / 3'-nucleotidase / 5'-nucleotidase: Teth514_0272.
* Thymidine => dTMP. ATP + Thymidine <=> ADP + dTMP (R01567, EC 2.7.1.21). Catalysed by thymidine kinase: Teth514_0091.
* Thymidine <=> Thymine + 2-Deoxy-D-ribose 1-phosphate. Thymidine + Orthophosphate <=> Thymine + 2-Deoxy-D-ribose 1-phosphate (R01570, EC 2.4.2.2). Catalysed by pyrimidine-nucleoside phosphorylase: Teth514_0409.
* dTTP => dTMP. dTTP + H2O <=> dTMP + Diphosphate (R11323, EC 3.6.1.-). Catalysed by nucleoside triphosphate pyrophosphatase: Teth514_2136.
* UTP => UMP. UTP + H2O <=> UMP + Diphosphate (R00662, EC 3.6.1.-). Catalysed by nucleoside triphosphate pyrophosphatase: Teth514_2136.
* UTP => dUTP. UTP + Formate <=> dUTP + CO2 + H2O (R11635, EC 1.1.98.6). Catalysed by ribonucleoside-triphosphate reductase (formate): Teth514_1144.
* CTP => CMP. CTP + H2O <=> CMP + Diphosphate (R00515, EC 3.6.1.-). Catalysed by nucleoside triphosphate pyrophosphatase: Teth514_2136.
* Cytosine <=> Cytidine. Cytidine + Orthophosphate <=> Cytosine + alpha-D-Ribose 1-phosphate (R02296, EC 2.4.2.2). Catalysed by pyrimidine-nucleoside phosphorylase: Teth514_0409.
* Cytidine => CMP. ATP + Cytidine <=> ADP + CMP (R00513, EC 2.7.1.48). Catalysed by uridine kinase: Teth514_1290.
* CMP => Cytidine. CMP + H2O <=> Cytidine + Orthophosphate (R00511, EC 3.1.3.5). Catalysed by 5'/3'-nucleotidase: Teth514_1585; 2',3'-cyclic-nucleotide 2'-phosphodiesterase / 3'-nucleotidase / 5'-nucleotidase: Teth514_0272.
* Cytidine => CMP. UTP + Cytidine <=> UDP + CMP (R00516). Catalysed by uridine kinase: Teth514_1290.
* CMP <=> CDP. ATP + CMP <=> ADP + CDP (R00512, EC 2.7.4.25). Catalysed by CMP/dCMP kinase: Teth514_1604.
* dCMP => dUMP. dCMP + H2O <=> dUMP + Ammonia (R01663, EC 3.5.4.12). Catalysed by dCMP deaminase: Teth514_0100.
* dCMP => Deoxycytidine. dCMP + H2O <=> Deoxycytidine + Orthophosphate (R01664, EC 3.1.3.5). Catalysed by 5'/3'-nucleotidase: Teth514_1585; 2',3'-cyclic-nucleotide 2'-phosphodiesterase / 3'-nucleotidase / 5'-nucleotidase: Teth514_0272.
* dCMP <=> dCDP. ATP + dCMP <=> ADP + dCDP (R01665, EC 2.7.4.25). Catalysed by CMP/dCMP kinase: Teth514_1604.
* 2'-Deoxy-5-hydroxymethylcytidine-5'-diphosphate => 2'-Deoxy-5-hydroxymethylcytidine-5'-triphosphate. 2'-Deoxy-5-hydroxymethylcytidine-5'-diphosphate + ATP <=> 2'-Deoxy-5-hydroxymethylcytidine-5'-triphosphate + ADP (R00139, EC 2.7.4.6). Catalysed by nucleoside-diphosphate kinase: Teth514_2228.
* Deoxycytidine => Deoxyuridine. Deoxycytidine + H2O <=> Deoxyuridine + Ammonia (R02485, EC 3.5.4.5). Catalysed by cytidine deaminase: Teth514_0407.
* Cytidine => CMP. GTP + Cytidine <=> GDP + CMP (R00517, EC 2.7.1.48). Catalysed by uridine kinase: Teth514_1290.
* Cytidine => CMP. dATP + Cytidine <=> dADP + CMP (R01548). Catalysed by uridine kinase: Teth514_1290.
* Cytidine => Uridine. Cytidine + H2O <=> Uridine + Ammonia (R01878, EC 3.5.4.5). Catalysed by cytidine deaminase: Teth514_0407.
* Cytidine => CMP. dGTP + Cytidine <=> dGDP + CMP (R02091). Catalysed by uridine kinase: Teth514_1290.
* Cytidine => CMP. dCTP + Cytidine <=> dCDP + CMP (R02371). Catalysed by uridine kinase: Teth514_1290.
* Cytidine => CMP. dUTP + Cytidine <=> dUDP + CMP (R02372). Catalysed by uridine kinase: Teth514_1290.
* CTP => dCTP. CTP + Formate <=> dCTP + CO2 + H2O (R11636, EC 1.1.98.6). Catalysed by ribonucleoside-triphosphate reductase (formate): Teth514_1144.
* Pseudouridine => Pseudouridine 5'-phosphate. ATP + Pseudouridine <=> ADP + Pseudouridine 5'-phosphate (R03315, EC 2.7.1.83). Catalysed by pseudouridine kinase: Teth514_0258.
* 2',3'-Cyclic UMP => 3'-UMP. 2',3'-Cyclic UMP + H2O <=> 3'-UMP (R03538, EC 3.1.4.16). Catalysed by 2',3'-cyclic-nucleotide 2'-phosphodiesterase / 3'-nucleotidase / 5'-nucleotidase: Teth514_0272; 2',3'-cyclic-nucleotide 2'-phosphodiesterase: Teth514_1624.
* 3'-UMP => Uridine. 3'-UMP + H2O <=> Uridine + Orthophosphate (R01877, EC 3.1.3.6). Catalysed by 5'/3'-nucleotidase: Teth514_1585; 2',3'-cyclic-nucleotide 2'-phosphodiesterase / 3'-nucleotidase / 5'-nucleotidase: Teth514_0272.
* 2',3'-Cyclic CMP => 3'-CMP. 2',3'-Cyclic CMP + H2O <=> 3'-CMP (R03929, EC 3.1.4.16). Catalysed by 2',3'-cyclic-nucleotide 2'-phosphodiesterase / 3'-nucleotidase / 5'-nucleotidase: Teth514_0272; 2',3'-cyclic-nucleotide 2'-phosphodiesterase: Teth514_1624.
* 3'-CMP => Cytidine. 3'-CMP + H2O <=> Cytidine + Orthophosphate (R02370, EC 3.1.3.6). Catalysed by 5'/3'-nucleotidase: Teth514_1585; 2',3'-cyclic-nucleotide 2'-phosphodiesterase / 3'-nucleotidase / 5'-nucleotidase: Teth514_0272.

The pathway described above: Pyrimidine metabolism - Thermoanaerobacter sp. X514
KEGG pathway tex00240
Class: Metabolism > Nucleotide metabolism

Modules complete in this genome
* Pyrimidine ribonucleotide biosynthesis, UMP => UDP/UTP,CDP/CTP (M00052)
